Thymidylate biosynthesis in Jejubacter calystegiae KSNA2

Genome GCF_005671395.1 (Gammaproteobacteria); 5 of 7 orthologous groups present.

- NrdD, Anaerobic ribonucleoside-triphosphate reductase (COG1328; EC 1.1.98.6): FEM41_RS02635 (WP_138094178.1, 711 aa)
  a ribonucleoside 5'-triphosphate + formate + H(+) = a 2'-deoxyribonucleoside 5'-triphosphate + CO2 + H2O
- Dcd, dCTP deaminase (COG0717; EC 3.5.4.13): FEM41_RS21625 (WP_138098320.1, 193 aa)
  dCTP + H2O + H(+) = dUTP + NH4(+)
- Dut, dUTP pyrophosphatase (dUTPase) (COG0756; EC 3.6.1.23): FEM41_RS06025 (WP_168198766.1, 152 aa)
  dUTP + H2O = dUMP + diphosphate + H(+)
- ThyA, Thymidylate synthase (COG0207; EC 2.1.1.45): FEM41_RS00475 (WP_138093229.1, 264 aa)
  dUMP + (6R)-5,10-methylene-5,6,7,8-tetrahydrofolate = 7,8-dihydrofolate + dTMP
- Tmk, Thymidylate kinase (COG0125; EC 2.7.4.9): FEM41_RS15540 (WP_138097055.1, 212 aa)
  dTMP + ATP = dTDP + ADP
Not found in this genome: Dut2 (COG4508), ThyX (COG1351)
